L-proline biosynthesis in Liberibacter crescens BT-1

Class: Amino-acid biosynthesis. Proteins placed by automatic annotation (unreviewed entries).

Sub-pathway: L-glutamate 5-semialdehyde from L-glutamate
Step 2 of 2: glutamate-5-semialdehyde dehydrogenase (EC 1.2.1.41). Genes: proA (B488_12090, L0EXU9)
  L-glutamate 5-semialdehyde + phosphate + NADP(+) = L-glutamyl 5-phosphate + NADPH + H(+) [RHEA:19541]

Sub-pathway: L-proline from L-glutamate 5-semialdehyde
Step 1 of 1: pyrroline-5-carboxylate reductase (EC 1.5.1.2). Genes: proC (B488_12440, L0EXX8)
  L-proline + NADP(+) = (S)-1-pyrroline-5-carboxylate + NADPH + 2 H(+) [RHEA:14109]
  L-proline + NAD(+) = (S)-1-pyrroline-5-carboxylate + NADH + 2 H(+) [RHEA:14105]
